One subsystem of EMBL GEMs Mycobacterium europaeum CSUR P1344, a genome-scale metabolic model of Mycobacterium europaeum CSUR P1344: 4 reactions and 4 genes.
The model file names no subsystems; reactions are grouped by the subsystem or pathway that their identifiers have in BiGG, VMH, KEGG or MetaCyc, so a group may be only a fragment of its pathway.

1. 2 Methylprop 2 enoyl CoA  2 Methylbut 2 enoyl CoA, EC 4.2.1.17
   H2O + Trans-2-Methylbut-2-enoyl-CoA <-> (S)-3-Hydroxy-2-methylbutyryl-CoA  (cytosol)
   Genes: WP_085242361.1 or WP_090418608.1

2. 3 hydroxyacyl CoA dehydrogenase  2 Methylacetoacetyl CoA, EC 1.1.1.35
   NAD+ + (S)-3-Hydroxy-2-methylbutyryl-CoA <-> H+ + NADH + 2-Methyl-3-acetoacetyl-CoA  (cytosol)

3. 2-Methylacetyl-CoA thiolase, EC 2.3.1.9
   CoA + 2-Methyl-3-acetoacetyl-CoA -> Acetyl-CoA + Propanoyl-CoA  (cytosol)
   Genes: WP_085238943.1 or WP_090420921.1

4. 2-oxoisovalerate dehydrogenase (acylating; 3-methyl-2-oxopentanoate), EC 1.2.1.25
   (S)-3-Methyl-2-oxopentanoate + CoA + NAD+ -> CO2 + NADH + 2-Methylbutanoyl-CoA  (cytosol)

Genes: WP_085242361.1, WP_090418608.1, WP_085238943.1, WP_090420921.1

Subsystem: Valine, leucine and isoleucine degradation